MapMan bin: Solute transport > carrier-mediated transport > CDF superfamily > CaCA family > cation:calcium cation exchanger (CCX)
Species: Zea mays
Database: MapMan bin assignment (PLAZA 5.0)
Identifier: 24.2.9.1.2
Parent bin: Solute transport > carrier-mediated transport > CDF superfamily > CaCA family

Genes assigned to this bin (10):
LOC100272741, LOC100274519, LOC100281209, Zm00001eb349340, Zm00001eb140750, LOC100279327, Zm00001eb126650, LOC103636725, LOC103626028, Zm00001eb361440
